Organism: Rattus norvegicus (translated from human by orthology)
Evidence: text mining, prediction, high-throughput screens or automatic expansion of pathway diagrams; not curated as such by hand

Text-mined or predicted regulation:
1. Transcription factors without a cited paper, each regulates transcription of [this gene product]: Ets1 [PAZAR, DoRothEA confidence D]; Max, Six5, Usf2 [ENCODE-proximal]

Target: A0A8I6GAI7
Identifier: A0A8I6GAI7